EMBL GEMs Rickettsia typhi str Wilmington: Fatty Acid Metabolism
Organism: Rickettsia typhi str Wilmington
4 reactions and 1 gene.
The model file names no subsystems; reactions are grouped by the subsystem or pathway that their identifiers have in BiGG, VMH, KEGG or MetaCyc, so a group may be only a fragment of its pathway.

1. Palmitoyl CoA desaturase  n C160CoA   n C161CoA, EC 1.14.19.1
   H+ + Nicotinamide adenine dinucleotide phosphate - reduced + O2 + Palmitoyl-CoA (n-C16:0CoA) => 2 H2O + Hexadecenoyl-CoA (n-C16:1CoA) + Nicotinamide adenine dinucleotide phosphate  (cytosol)
   Genes: WP_011190565.1

2. PLIPA1E160, EC 3.1.1.32
   H2O + Phosphatidylethanolamine (dihexadecanoyl, n-C16:0) => 2-Acyl-sn-glycero-3-phosphoethanolamine (n-C16:0) + H+ + Hexadecanoate (n-C16:0)  (cytosol)

3. PLIPA1E180, EC 3.1.1.32
   H2O + Phosphatidylethanolamine (dioctadecanoyl, n-C18:0) => 2-Acyl-sn-glycero-3-phosphoethanolamine (n-C18:0) + H+ + Octadecanoate (n-C18:0)  (cytosol)

4. FAS200
   3 H+ + Malonyl-CoA + 2 Nicotinamide adenine dinucleotide phosphate - reduced + Octadecanoate (n-C18:0) => CO2 + Coenzyme A + H2O + 2 Nicotinamide adenine dinucleotide phosphate + Arachidic acid  (cytosol)